# Butanoate metabolism - Agrobacterium leguminum
KEGG pathway aleg00650
Organism: Agrobacterium leguminum (Prokaryotes > Bacteria > Alphaproteobacteria > Agrobacterium)
Derived from the reference map by orthology, which does not show that the pathway is active here.
Class: Metabolism > Carbohydrate metabolism

## GABA (gamma-Aminobutyrate) shunt (module M00027, partly present)
1) L-Glutamate => 4-Aminobutanoate. Reaction R00261. No gene is listed for this step.
2) 4-Aminobutanoate <=> Succinate semialdehyde. 4-Aminobutanoate + Pyruvate <=> Succinate semialdehyde + L-Alanine (R10178, EC 2.6.1.96). Catalysed by 4-aminobutyrate---pyruvate transaminase: CFBP4996_28150, CFBP4996_15985.
3) Succinate semialdehyde => Succinate. Succinate semialdehyde + NAD+ + H2O <=> Succinate + NADH + H+ (R00713, EC 1.2.1.16). Catalysed by succinate-semialdehyde dehydrogenase / glutarate-semialdehyde dehydrogenase: CFBP4996_27890, CFBP4996_16625, CFBP4996_17115, CFBP4996_17900, CFBP4996_18920. Alternatively: Succinate semialdehyde + NADP+ + H2O <=> Succinate + NADPH + H+ (R00714, EC 1.2.1.16, 1.2.1.79). Catalysed by succinate-semialdehyde dehydrogenase / glutarate-semialdehyde dehydrogenase: CFBP4996_27890, CFBP4996_16625, CFBP4996_17115, CFBP4996_17900, CFBP4996_18920.

## Ketone body biosynthesis, acetyl-CoA => acetoacetate/3-hydroxybutyrate/acetone (module M00088, partly present)
1) Acetyl-CoA <=> Acetoacetyl-CoA. 2 Acetyl-CoA <=> CoA + Acetoacetyl-CoA (R00238, EC 2.3.1.9). Catalysed by acetyl-CoA C-acetyltransferase: CFBP4996_29250, CFBP4996_00670, CFBP4996_12660, CFBP4996_17005, CFBP4996_18575.
2) Acetoacetyl-CoA + Acetyl-CoA => (S)-3-Hydroxy-3-methylglutaryl-CoA. Reaction R01978. No gene is listed for this step.
3) (S)-3-Hydroxy-3-methylglutaryl-CoA => Acetoacetate + Acetyl-CoA. (S)-3-Hydroxy-3-methylglutaryl-CoA <=> Acetyl-CoA + Acetoacetate (R01360, EC 4.1.3.4). Catalysed by hydroxymethylglutaryl-CoA lyase: CFBP4996_17030.
4) Acetoacetate <=> (R)-3-Hydroxybutanoate. (R)-3-Hydroxybutanoate + NAD+ <=> Acetoacetate + NADH + H+ (R01361, EC 1.1.1.30). Catalysed by 3-hydroxybutyrate dehydrogenase: CFBP4996_09915, CFBP4996_21765.
5) From the product of step 3: Acetoacetate => Acetone. Reaction R01366. No gene is listed for this step.

## Further reactions
  Acetoacetate <=> Acetoacetyl-CoA. Succinyl-CoA + Acetoacetate <=> Succinate + Acetoacetyl-CoA (R00410, EC 2.8.3.5). Catalysed by 3-oxoacid CoA-transferase subunit A: CFBP4996_27790; 3-oxoacid CoA-transferase subunit B: CFBP4996_27795.
  Acetoacetate => Acetoacetyl-CoA. ATP + Acetoacetate + CoA <=> AMP + Diphosphate + Acetoacetyl-CoA (R01357, EC 6.2.1.16). Catalysed by acetoacetyl-CoA synthetase: CFBP4996_21760.
  Succinate <=> Fumarate. Quinone + Succinate <=> Hydroquinone + Fumarate (R02164, EC 1.3.5.1). Catalysed by succinate dehydrogenase flavoprotein subunit: sdhA (CFBP4996_12030); succinate dehydrogenase iron-sulfur subunit: CFBP4996_12020; succinate dehydrogenase cytochrome b subunit: sdhC (CFBP4996_12040); succinate dehydrogenase membrane anchor subunit: sdhD (CFBP4996_12035).
  (R)-Malate <=> Pyruvate. (R)-Malate + NAD+ <=> Pyruvate + CO2 + NADH + H+ (R00215, EC 1.1.1.83). Catalysed by tartrate dehydrogenase/decarboxylase / D-malate dehydrogenase: CFBP4996_16620.
  Pyruvate => (S)-2-Acetolactate. (S)-2-Acetolactate + CO2 <=> 2 Pyruvate (R00226, EC 2.2.1.6). Catalysed by acetolactate synthase I/II/III large subunit: CFBP4996_28085, CFBP4996_08445, CFBP4996_08965, CFBP4996_11180, CFBP4996_22240; acetolactate synthase I/III small subunit: ilvN (CFBP4996_08440).
  (R)-Acetoin <=> (R,R)-Butane-2,3-diol. (R,R)-Butane-2,3-diol + NAD+ <=> (R)-Acetoin + NADH + H+ (R02946, EC 1.1.1.4). Catalysed by meso-butanediol dehydrogenase / (S,S)-butanediol dehydrogenase / diacetyl reductase: CFBP4996_07830.
  Diacetyl => (R)-Acetoin. (R)-Acetoin + NAD+ <=> Diacetyl + NADH + H+ (R02855, EC 1.1.1.303). Catalysed by meso-butanediol dehydrogenase / (S,S)-butanediol dehydrogenase / diacetyl reductase: CFBP4996_07830.
  Diacetyl => (S)-Acetoin. Diacetyl + NADH + H+ <=> (S)-Acetoin + NAD+ (R09078, EC 1.1.1.304). Catalysed by meso-butanediol dehydrogenase / (S,S)-butanediol dehydrogenase / diacetyl reductase: CFBP4996_07830.
  (S)-Acetoin <=> (S,S)-Butane-2,3-diol. (S,S)-Butane-2,3-diol + NAD+ <=> (S)-Acetoin + NADH + H+ (R03707, EC 1.1.1.76). Catalysed by meso-butanediol dehydrogenase / (S,S)-butanediol dehydrogenase / diacetyl reductase: CFBP4996_07830.
  Butanoyl-CoA => Crotonoyl-CoA. Butanoyl-CoA + FAD <=> FADH2 + Crotonoyl-CoA (R01175, EC 1.3.8.1). Catalysed by butyryl-CoA dehydrogenase: CFBP4996_27570, CFBP4996_17000.
  Crotonoyl-CoA <=> (S)-3-Hydroxybutanoyl-CoA. (S)-3-Hydroxybutanoyl-CoA <=> Crotonoyl-CoA + H2O (R03026, EC 4.2.1.150, 4.2.1.17). Catalysed by enoyl-CoA hydratase: CFBP4996_14530; short-chain-enoyl-CoA hydratase: CFBP4996_27770, CFBP4996_29315; 3-hydroxyacyl-CoA dehydrogenase / enoyl-CoA hydratase / 3-hydroxybutyryl-CoA epimerase: CFBP4996_00675.
  (S)-3-Hydroxybutanoyl-CoA <=> Acetoacetyl-CoA. (S)-3-Hydroxybutanoyl-CoA + NAD+ <=> Acetoacetyl-CoA + NADH + H+ (R01975, EC 1.1.1.35). Catalysed by 3-hydroxyacyl-CoA dehydrogenase / enoyl-CoA hydratase / 3-hydroxybutyryl-CoA epimerase: CFBP4996_00675.
  (S)-3-Hydroxybutanoyl-CoA <=> Acetoacetyl-CoA. (S)-3-Hydroxybutanoyl-CoA + NADP+ <=> Acetoacetyl-CoA + NADPH + H+ (R01976, EC 1.1.1.157). Catalysed by 3-hydroxybutyryl-CoA dehydrogenase: paaC (CFBP4996_27760), CFBP4996_17560.
  (S)-3-Hydroxybutanoyl-CoA <=> (R)-3-Hydroxybutanoyl-CoA (R03276, EC 5.1.2.3). Catalysed by 3-hydroxyacyl-CoA dehydrogenase / enoyl-CoA hydratase / 3-hydroxybutyryl-CoA epimerase: CFBP4996_00675.
  (R)-3-Hydroxybutanoyl-CoA <=> Acetoacetyl-CoA. (R)-3-Hydroxybutanoyl-CoA + NADP+ <=> Acetoacetyl-CoA + NADPH + H+ (R01977, EC 1.1.1.36). Catalysed by acetoacetyl-CoA reductase: phbB (CFBP4996_12665).
  (R)-3-Hydroxybutanoyl-CoA <=> Poly-beta-hydroxybutyrate. n (R)-3-Hydroxybutanoyl-CoA <=> Poly-beta-hydroxybutyrate + n CoA (R04254, EC 2.3.1.304). Catalysed by poly[(R)-3-hydroxyalkanoate] polymerase subunit PhaC: phaC (CFBP4996_06345).
  Poly-beta-hydroxybutyrate <=> (R)-3-((R)-3-Hydroxybutanoyloxy)butanoate. Poly-beta-hydroxybutyrate + H2O <=> Poly[(R)-3-hydroxybutanoate]x + (R)-3-((R)-3-Hydroxybutanoyloxy)butanoate (R05118, EC 3.1.1.75). Catalysed by poly(3-hydroxybutyrate) depolymerase: CFBP4996_13065.
  Succinyl-CoA <=> Succinate. Succinyl-CoA + Acetate <=> Acetyl-CoA + Succinate (R10343, EC 2.8.3.18). Catalysed by succinyl-CoA:acetate CoA-transferase: CFBP4996_00355.
  meso-2,3-Butanediol <=> (R)-Acetoin. meso-2,3-Butanediol + NAD+ <=> (R)-Acetoin + NADH + H+ (R10505, EC 1.1.1.-). Catalysed by meso-butanediol dehydrogenase / (S,S)-butanediol dehydrogenase / diacetyl reductase: CFBP4996_07830.
